One subsystem of EMBL GEMs Planomicrobium glaciei CGMCC 1 6846, a genome-scale metabolic model of Planomicrobium glaciei CGMCC 1 6846: 3 reactions and 8 genes.
The model file names no subsystems; reactions are grouped by the subsystem or pathway that their identifiers have in BiGG, VMH, KEGG or MetaCyc, so a group may be only a fragment of its pathway.

reaction | equation | compartment | EC | gene rule | PMID
Inositol 2-dehydrogenase | Myo-Inositol + NAD+ => H+ + NADH + 2-Inosose | cytosol | 1.1.1.18 | WP_074509819.1 or WP_074510319.1 | -
3-oxoacid CoA-transferase (Succinyl-CoA: acetoacetate) | Acetoacetate + Succinyl-CoA => Acetoacetyl-CoA + Succinate | cytosol | 2.8.3.5 | WP_053165985.1 or WP_083335250.1 or (WP_036802199.1 and WP_036802200.1) or (WP_074508958.1 and WP_083335250.1) | -
Pyruvate,phosphate dikinase. | ATP + Phosphate + Pyruvate => AMP + H+ + Phosphoenolpyruvate + Diphosphate | cytosol | 2.7.9.1 | WP_074510325.1 | -

Subsystem: Central Metabolism